Path2Models BMID000000141588: Chloroalkane and chloroalkene degradation
Organism: Meyerozyma guilliermondii (strain ATCC 6260 / CBS 566 / DSM 6381 / JCM 1539 / NBRC 10279 / NRRL Y-324)
5 reactions and 8 genes.
The model assigns no subsystems; reactions are grouped by the KEGG pathway of their KEGG reaction, so a group may be only a fragment of its pathway. Arrows are two-way because the pipeline did not curate directions.

1. trans-3-Chloro-2-propene-1-ol:NAD+ oxidoreductase, EC 1.1.1.1
   H(+) + NADH(2-) + trans-3-Chloroallyl aldehyde ⇌ 3-chloroprop-2-en-1-ol + NAD(+)  (intracellular)
   Genes: ADH2 [PGUG_01281] or PGUG_01479 or PGUG_02240 or FDH3 [PGUG_02909]
   KEGG R05233

2. cis-3-chloro-2-propene-1-ol:NAD+ oxidoreductase, EC 1.1.1.1
   H(+) + NADH(2-) + cis-3-Chloroallyl aldehyde ⇌ cis-3-chloroprop-2-en-1-ol + NAD(+)  (intracellular)
   Genes: ADH2 [PGUG_01281] or PGUG_01479 or PGUG_02240 or FDH3 [PGUG_02909]
   KEGG R05234

3. Chloroacetaldehyde:NAD+ oxidoreductase, EC 1.2.1.-, 1.2.1.3
   2 H(+) + NADH(2-) + chloroacetate ⇌ chloroacetaldehyde + H2O + NAD(+)  (intracellular)
   Genes: PGUG_02417 or PGUG_02735 or ALD5 [PGUG_03008] or PGUG_05452
   KEGG R05286

4. R05237, EC 1.2.1.3
   H2O + trans-3-Chloroallyl aldehyde ⇌ 2 H(+) + 3-chloroacrylate  (intracellular)
   Genes: PGUG_02417 or PGUG_02735 or ALD5 [PGUG_03008] or PGUG_05452
   KEGG R05237

5. R05238, EC 1.2.1.3
   H2O + cis-3-Chloroallyl aldehyde ⇌ 2 H(+) + cis-3-Chloroacrylic acid  (intracellular)
   Genes: PGUG_02417 or PGUG_02735 or ALD5 [PGUG_03008] or PGUG_05452
   KEGG R05238